NAB1: predicted functional interactions
Reactome functional interaction network. Organism: Homo sapiens.

- NAB1 has a predicted functional interaction (classifier score) with NAB2 (0.97).